Organism: Desulfovibrio piger ATCC 29098
Category: Metabolite Pathway / Metabolic
Propagated by homology from SMP0000809

## Summary
Aspartate is synthesized from and broken down to oxaloacetate, a TCA cycle intermediate, via a reversible transamination reaction with glutamate. This reaction is catalyzed by the aminotransferase AspC or TyrB. Aspartate is a component of proteins and is involved in many biosyntheses pathways like NAD biosynthesis and beta-alanine metabolism. Aspartate can also be synthesized from fumaric acid through an aspartate ammonia lyase. Aspartate also participates in the synthesis of L-asparagine through two different methods, either through aspartate ammonia ligase or asparagine synthetase B. Aspartate is also a precursor of fumaric acid. Again it has two possible ways of synthesizing it. First set of reactions follows an adenylo succinate synthetase that yields adenylsuccinic acid and then adenylosuccinate lyase in turns leads to fumaric acid. The second way is through argininosuccinate synthase that yields argininosuccinic acid and then argininosuccinate lyase in turns leads to fumaric acid.

## Proteins
L-aspartate oxidase; Aspartate ammonia-lyase; Adenylosuccinate synthetase; Argininosuccinate synthase; Argininosuccinate lyase; Aminotransferase; Adenylosuccinate lyase; PurB

## Genes in the diagram
asnB, nadB, aspA, purA, argG, argH, DESPIG_00332, pyrB, DESPIG_02724, DESPIG_01492, purB

## Compounds and other labels in the diagram
Adenosine monophosphate; Adenosine triphosphate; Adenylsuccinic acid; Ammonia; Argininosuccinic acid; Citrulline; Fumaric acid; Guanosine diphosphate; Guanosine triphosphate; Hydrogen peroxide; Inosinic acid; L-Arginine; L-Asparagine; L-Aspartic acid; L-Glutamic acid; L-Glutamine; N-carbamoyl-L-aspartate; NAD; Oxalacetic acid; Oxoglutaric acid; Oxygen; Phosphate; Protein; Pyrophosphate; Water

## Reactions among these elements
1. Adenosine triphosphate + Citrulline + L-Aspartic acid => Adenosine monophosphate + Pyrophosphate + Argininosuccinic acid; catalysed by Argininosuccinate synthase, argininosuccinate synthase
2. 2 Argininosuccinic acid => Fumaric acid + L-Arginine; catalysed by Argininosuccinate lyase, argininosuccinate lyase
3. Adenylsuccinic acid <=> Fumaric acid + Adenosine monophosphate; catalysed by Adenylosuccinate lyase, adenylosuccinate lyase
4. L-Aspartic acid + Water + Oxygen => Oxalacetic acid + Ammonia + Hydrogen peroxide; catalysed by L-aspartate oxidase
5. L-Aspartic acid => Fumaric acid + Ammonia; catalysed by aspartate ammonia-lyase
6. L-Aspartic acid => N-carbamoyl-L-aspartate; catalysed by aspartate carbamoyltransferase

Pathway: Aspartate Metabolism (SMP0385730)